Carbohydrate metabolism > starch metabolism > biosynthesis > starch synthase activities > starch synthase (SSII)
Phyllostachys edulis, MapMan bin assignment (PLAZA 5.0)

Identifier: 3.2.2.4.2
Parent bin: Carbohydrate metabolism > starch metabolism > biosynthesis > starch synthase activities

Genes assigned to this bin (4):
PH02Gene10028, PH02Gene01052, PH02Gene47805, PH02Gene07928
